Organism: Aeromicrobium phragmitis. Proteins placed by automatic annotation (unreviewed entries).

Member: molybdopterin molybdotransferase (EC 2.10.1.1). Genes: D9V41_14060 (A0A3L8PK15), D9V41_05670 (A0A3L8PPD2), D9V41_04145 (A0A3L8PQQ8)
  adenylyl-molybdopterin + molybdate = Mo-molybdopterin + AMP + H(+) [RHEA:35047]
Member: GTP 3',8-cyclase (EC 4.1.99.22). Genes: moaA (D9V41_04165, A0A3L8PNH7)
  GTP + AH2 + S-adenosyl-L-methionine = (8S)-3',8-cyclo-7,8-dihydroguanosine 5'-triphosphate + 5'-deoxyadenosine + L-methionine + A + H(+) [RHEA:49576]
Member: cyclic pyranopterin monophosphate synthase (EC 4.6.1.17). Genes: moaC (D9V41_04140, A0A3L8PSK1)
  (8S)-3',8-cyclo-7,8-dihydroguanosine 5'-triphosphate = cyclic pyranopterin phosphate + diphosphate [RHEA:49580]
Other members. Genes: D9V41_04135 (A0A3L8PNP6)

Pathway: molybdopterin biosynthesis (cofactor biosynthesis) in Aeromicrobium phragmitis.
